RNA degradation - Falsirhodobacter algicola
KEGG pathway fap03018
Organism: Falsirhodobacter algicola (Prokaryotes > Bacteria > Alphaproteobacteria > Falsirhodobacter)
The steps and any description are KEGG's general ones. This genome's genes are matched to them by orthology.
Only part of this genome's gene assignments is listed here.
Class: Genetic Information Processing > Folding, sorting and degradation

## Genes
- GR316_10770: RNA degradosome polyphosphate kinase [K00937; EC 2.7.4.1]
- pnp (GR316_09605): polyribonucleotide nucleotidyltransferase [K00962; EC 2.7.7.8]
- GR316_07210: CCA tRNA nucleotidyltransferase [K00970; EC 2.7.7.19]
- GR316_03355: phosphopyruvate hydratase [K01689; EC 4.2.1.11]
- rho (GR316_09265): transcription termination factor Rho [K03628]
- recQ (GR316_07360): DNA helicase RecQ [K03654; EC 5.6.2.4]
- hfq (GR316_02575): host factor-I protein [K03666]
- dnaK (GR316_07095): molecular chaperone DnaK [K04043]
- groL (GR316_05505): chaperonin GroEL [K04077; EC 5.6.1.7]
- GR316_07710: DEAD/DEAH box helicase [K05592; EC 5.6.2.7]
- GR316_05960: Rne/Rng family ribonuclease [K08300; EC 3.1.26.12]
- GR316_05980: DEAD/DEAH box helicase [K11927; EC 5.6.2.7]
- rnr (GR316_06745): ribonuclease R [K12573; EC 3.1.13.1]
- ppk2 (GR316_01525): polyphosphate kinase 2 [K22468; EC 2.7.4.34]
- ppk2 (GR316_02225): polyphosphate kinase 2 [K22468; EC 2.7.4.34]
